EMBL GEMs Bacillus sporothermodurans B4102: Glycine, serine, alanine, and threonine metabolism
Organism: Bacillus sporothermodurans B4102
3 reactions and 2 genes.
The model file names no subsystems; reactions are grouped by the subsystem or pathway that their identifiers have in BiGG, VMH, KEGG or MetaCyc, so a group may be only a fragment of its pathway.

1. HSDx, EC 1.1.1.3
   L-Homoserine + NAD+ <=> L-Aspartate 4-semialdehyde + H+ + NADH  (cytosol)
   Genes: B5V89_RS01120

2. L-allo-Threonine Aldolase (THRA2i), EC 4.1.2.5
   L-Allo-threonine => Acetaldehyde + Glycine  (cytosol)
   Genes: WP_061793711.1

3. Threonine aldolase (THRAi), EC 4.1.2.5
   L-Threonine => Acetaldehyde + Glycine  (cytosol)
   Genes: WP_061793711.1